Solyc01g014480.2 targets
Solanum lycopersicum, PlantRegMap

Method: promoter motif matches that lie in conserved elements or pass the FunTFBS conservation filter

Targets with a functional binding site (FunTFBS) (8):
Solyc09g007690.1, Solyc04g025400.2, Solyc07g065470.2, Solyc10g085440.1, Solyc06g048690.1, nad6, Solyc01g095850.1, Solyc07g005670.1

Targets with a motif in a conserved element (55):
Solyc00g022090.1 Solyc01g016520.1 Solyc01g017450.1 Solyc01g017460.1 Solyc01g017470.1 Solyc01g020150.2 Solyc01g049930.2 Solyc01g058650.2 Solyc01g059880.2 Solyc01g080080.2 Solyc01g091800.2 Solyc01g100310.2 Solyc01g104000.2 Solyc01g105170.2 Solyc01g105530.2 Solyc02g032860.2 Solyc02g079680.1 Solyc03g034060.2 Solyc03g071630.1 Solyc03g071640.1 Solyc03g096760.1 Solyc03g111130.1 Solyc03g112890.1 Solyc03g114160.1 Solyc03g120170.1
Solyc04g008640.2 Solyc04g008670.1 Solyc04g011630.1 Solyc04g011640.2 Solyc04g071220.1 Solyc04g078220.1 Solyc04g081250.1 Solyc05g051910.1 Solyc06g071520.1 Solyc06g072990.1 Solyc07g042810.1 Solyc08g028900.1 Solyc08g067420.2 Solyc08g074520.1 Solyc08g075140.1 Solyc08g082460.2 Solyc08g083110.2 Solyc09g015880.2 Solyc09g048980.2 Solyc09g055130.1 Solyc09g055140.1 Solyc09g082800.2 Solyc09g089910.1 Solyc10g006090.2 Solyc10g055490.1
Solyc11g007550.1 Solyc11g013170.1 Solyc12g009180.1 Solyc12g017520.1 Solyc12g049480.1
